Organism: Oryza sativa japonica Nipponbare
Source: RiceCyc 3.0 (computationally predicted pathway/genome database)

Reactions in order:
1. D-xylose => D-xylulose (EC 5.3.1.5)
   enzyme: retrotransposon protein, putative, unclassified, encoded by LOC_Os08g33250.1 (LOC_OS08G33250.1)
   enzyme: xylose isomerase, encoded by LOC_Os07g47290.1 (LOC_OS07G47290.1)
   enzyme: retrotransposon protein, putative, LINE subclass, encoded by LOC_Os01g16700.1 (LOC_OS01G16700.1)
   enzyme: anther-specific proline-rich protein APG, putative, expressed, encoded by LOC_Os12g42900.1 (LOC_OS12G42900.1)
2. D-xylulose + ATP => D-xylulose-5-phosphate + ADP (EC 2.7.1.17)
   enzyme: xylulokinase, encoded by LOC_Os07g44660.1 (LOC_OS07G44660.1), LOC_Os07g22650.1 (LOC_OS07G22650.1)

Genes (6): LOC_Os08g33250.1, LOC_Os07g47290.1, LOC_Os01g16700.1, LOC_Os12g42900.1, LOC_Os07g44660.1, LOC_Os07g22650.1

Pathway name: xylose degradation

Identifier: XYLCAT-PWY
Synonyms: xylose catabolism
Pathway class: xylose degradation
Linked pathways: D-xylulose-5-phosphate -> pentose phosphate pathway (non-oxidative branch)
Expected taxonomic range: Fungi; Bacteria
Evidence: computational
